homocysteine and cysteine interconversion

Organism: Zea mays
Source: CornCyc table of 20230103 (computationally predicted pathway/genome database)

Steps:
1. L-homocysteine + L-serine <=> H2O + L-cystathionine (EC 4.2.1.22; CYSTATHIONINE-BETA-SYNTHASE-RXN)
   enzyme: cystathionine β-synthase, encoded by Zm00001eb008720
   follows step 4
2. L-cystathionine + H2O => L-cysteine + 2-oxobutanoate + ammonium (EC 4.4.1.1; RXN-15130)
   enzyme: cystathionine γ-lyase, encoded by Zm00001eb129710, Zm00001eb332260
3. O-succinyl-L-homoserine + L-cysteine <=> L-cystathionine + succinate + H+ (EC 2.5.1.48; O-SUCCHOMOSERLYASE-RXN)
   enzyme: O-succinylhomoserine(thiol)-lyase, encoded by Zm00001eb018300, Zm00001eb048610, Zm00001eb048620, Zm00001eb392050
   follows step 1
4. L-cystathionine + H2O => L-homocysteine + pyruvate + ammonium (EC 4.4.1.13; CYSTATHIONINE-BETA-LYASE-RXN)
   no enzyme is linked to this step in the database
   follows step 1

Genes (7): Zm00001eb008720, Zm00001eb129710, Zm00001eb332260, Zm00001eb018300, Zm00001eb048610, Zm00001eb048620, Zm00001eb392050

Identifier: PWY-801
Synonyms: transsulfuration pathway
Pathway class: Metabolite Interconversion
Linked pathways: L-homocysteine -> L-homocysteine biosynthesis
Evidence in the reference record: computational

Summary (from the reference record of this pathway):
Transsulfuration pathways consist of reactions that allow the interconversion of L-homocysteine and L-cysteine via the intermediary formation of L-cystathionine. In enteric bacteria transsulfuration only occurs from L-cysteine to L-homocysteine. In mammalian cells it only occurs in the opposite direction, from L-homocysteine to L-cysteine. In Saccharomyces cerevisiae, plants, and some archaebacteria both transsulfuration routes exist, catalyzed by two different sets of enzymes [PMID 9409150].
